Path2Models BMID000000141074: genome-scale metabolic model of Ornithorhynchus anatinus
Generated automatically from KEGG and MetaCyc with the SuBliMinaL Toolbox for the Path2Models project (PMID 24180668). The file also holds 1640 placeholder transport steps without genes, one for each metabolite, which are not listed.

The model has 1670 reactions, 3222 metabolites and 1109 genes. Metabolites by compartment: intracellular 1595, extracellular 1594, biomass 33.
The model assigns no subsystems; reactions are grouped by the KEGG pathway of their KEGG reaction, so a group may be only a fragment of its pathway. Arrows are two-way because the pipeline did not curate directions.

Subsystems (reactions, genes):
- Purine metabolism: 97, 139
- Steroid hormone biosynthesis: 84, 27
- Pyrimidine metabolism: 76, 85
- Arginine and proline metabolism: 55, 48
- Metabolism of xenobiotics by cytochrome P450: 55, 24
- Glycosphingolipid biosynthesis - lacto and neolacto series: 48, 23
- Tyrosine metabolism: 47, 23
- Glycerophospholipid metabolism: 46, 69
- Drug metabolism - cytochrome P450: 46, 27
- Glycolysis / Gluconeogenesis: 41, 46
- Primary bile acid biosynthesis: 40, 15
- Amino sugar and nucleotide sugar metabolism: 38, 40
- Valine, leucine and isoleucine degradation: 37, 41
- Glycine, serine and threonine metabolism: 36, 32
- Fatty acid degradation: 36, 37
- Tryptophan metabolism: 36, 34
- Pyruvate metabolism: 34, 41
- Arachidonic acid metabolism: 33, 42
- Inositol phosphate metabolism: 32, 46
- Fatty acid elongation: 32, 39
- Steroid biosynthesis: 31, 14
- Sphingolipid metabolism: 31, 38
- Biosynthesis of unsaturated fatty acids: 29, 22
- One carbon pool by folate: 28, 14
- Cysteine and methionine metabolism: 28, 23
- N-Glycan biosynthesis: 28, 37
- Glutathione metabolism: 27, 38
- Drug metabolism - other enzymes: 27, 24
- Carbon fixation pathways in prokaryotes: 26, 45
- Alanine, aspartate and glutamate metabolism: 26, 25
- Citrate cycle (TCA cycle): 25, 25
- Starch and sucrose metabolism: 25, 26
- Galactose metabolism: 25, 24
- Glyoxylate and dicarboxylate metabolism: 25, 27
- Lysine degradation: 24, 39
- Aminoacyl-tRNA biosynthesis: 23, 31
- Pentose phosphate pathway: 21, 20
- Propanoate metabolism: 21, 22
- Reactions with no subsystem: 21, 33
- beta-Alanine metabolism: 21, 24
- Folate biosynthesis: 21, 10
- Methane metabolism: 20, 30
- Fructose and mannose metabolism: 20, 25
- Butanoate metabolism: 20, 31
- Fatty acid biosynthesis: 20, 20
- Ubiquinone and other terpenoid-quinone biosynthesis: 20, 11
- Nicotinate and nicotinamide metabolism: 19, 22
- Carbon fixation in photosynthetic organisms: 18, 25
- Glycerolipid metabolism: 18, 39
- Porphyrin and chlorophyll metabolism: 18, 21
- Glycosphingolipid biosynthesis - ganglio series: 18, 12
- Histidine metabolism: 17, 23
- Glycosaminoglycan degradation: 17, 15
- Various types of N-glycan biosynthesis: 16, 23
- Pantothenate and CoA biosynthesis: 15, 15
- Phenylalanine metabolism: 15, 17
- Ether lipid metabolism: 15, 36
- Terpenoid backbone biosynthesis: 14, 16
- Retinol metabolism: 14, 23
- Pentose and glucuronate interconversions: 12, 15
- Vitamin B6 metabolism: 12, 5
- Other types of O-glycan biosynthesis: 11, 16
- Selenocompound metabolism: 10, 10
- Glycosylphosphatidylinositol(GPI)-anchor biosynthesis: 10, 15
- Glycosphingolipid biosynthesis - globo series: 10, 13
- Mucin type O-Glycan biosynthesis: 9, 23
- Ascorbate and aldarate metabolism: 8, 11
- Phenylalanine, tyrosine and tryptophan biosynthesis: 8, 4
- Cyanoamino acid metabolism: 8, 6
- Glycosaminoglycan biosynthesis - heparan sulfate / heparin: 8, 7
- alpha-Linolenic acid metabolism: 8, 19
- Caffeine metabolism: 7, 3
- Taurine and hypotaurine metabolism: 7, 13
- Lysine biosynthesis: 7, 5
- Glycosaminoglycan biosynthesis - chondroitin sulfate / dermatan sulfate: 7, 8
- Riboflavin metabolism: 7, 10
- Isoquinoline alkaloid biosynthesis: 6, 7
- Sulfur metabolism: 6, 5
- Nitrogen metabolism: 6, 5
- Valine, leucine and isoleucine biosynthesis: 6, 2
- Thiamine metabolism: 6, 4
- Synthesis and degradation of ketone bodies: 5, 8
- Tropane, piperidine and pyridine alkaloid biosynthesis: 5, 5
- Biotin metabolism: 5, 3
- D-Glutamine and D-glutamate metabolism: 4, 4
- Betalain biosynthesis: 4, 3
- Styrene degradation: 4, 5
- Streptomycin biosynthesis: 4, 8
- Lipoic acid metabolism: 4, 2
- Chloroalkane and chloroalkene degradation: 4, 4
- Benzoate degradation: 3, 6
- Glucosinolate biosynthesis: 3, 2
- D-Arginine and D-ornithine metabolism: 3, 1
- Linoleic acid metabolism: 3, 22
- Sesquiterpenoid and triterpenoid biosynthesis: 3, 2
- Phenylpropanoid biosynthesis: 3, 1
- Steroid degradation: 2, 1
- Chlorocyclohexane and chlorobenzene degradation: 2, 1
- Caprolactam degradation: 2, 4
- Aminobenzoate degradation: 1, 3
- Insect hormone biosynthesis: 1, 1
- Novobiocin biosynthesis: 1, 3
- Indole alkaloid biosynthesis: 1, 1
- Butirosin and neomycin biosynthesis: 1, 3
- Tetracycline biosynthesis: 1, 2
- Aflatoxin biosynthesis: 1, 2
- Polyketide sugar unit biosynthesis: 1, 1
- Biosynthesis of vancomycin group antibiotics: 1, 1
- Phosphonate and phosphinate metabolism: 1, 2
- Zeatin biosynthesis: 1, 1
- Fluorobenzoate degradation: 1, 1
- Carotenoid biosynthesis: 1, 1

Biomass reaction BIOMASS_REACTION: glycine + L-tyrosine zwitterion + L-aspartate(1-) + L-lysinium(1+) + L-threonine zwitterion + L-isoleucine zwitterion + L-leucine zwitterion + L-valine zwitterion + L-argininium(1+) + L-asparagine zwitterion + glutamate(1-) + L-glutamine zwitterion + L-proline + L-histidine zwitterion + L-alanine zwitterion + L-serine + L-cysteine zwitterion + L-methionine zwitterion + L-phenylalanine + L-tryptophan zwitterion + AMP + GMP(3-) + CMP + UMP(2-) + dAMP + dGMP(2-) + dCMP(2-) + dTMP + glycogen + ATP => ADP + phosphate + biomass